# Histidine metabolism - Thermus brockianus
KEGG pathway tbc00340
Organism: Thermus brockianus (Prokaryotes > Bacteria > Deinococcota > Thermus)
Genes are placed on KEGG's reference pathway by orthology. The organism may not use every step.
Class: Metabolism > Amino acid metabolism

[Histidine biosynthesis, PRPP => histidine (module M00026, complete in this genome)]
1) 5-Phospho-alpha-D-ribose 1-diphosphate <=> 1-(5-Phospho-D-ribosyl)-ATP. 1-(5-Phospho-D-ribosyl)-ATP + Diphosphate <=> ATP + 5-Phospho-alpha-D-ribose 1-diphosphate (R01071, EC 2.4.2.17). Catalysed by ATP phosphoribosyltransferase: hisG (A0O31_00588).
2) 1-(5-Phospho-D-ribosyl)-ATP => Phosphoribosyl-AMP. 1-(5-Phospho-D-ribosyl)-ATP + H2O <=> Phosphoribosyl-AMP + Diphosphate (R04035, EC 3.6.1.31). Catalysed by phosphoribosyl-AMP cyclohydrolase / phosphoribosyl-ATP pyrophosphohydrolase: A0O31_00521.
3) Phosphoribosyl-AMP => 5-(5-Phospho-D-ribosylaminoformimino)-1-(5-phosphoribosyl)-imidazole-4-carboxamide. Phosphoribosyl-AMP + H2O <=> 5-(5-Phospho-D-ribosylaminoformimino)-1-(5-phosphoribosyl)-imidazole-4-carboxamide (R04037, EC 3.5.4.19). Catalysed by phosphoribosyl-AMP cyclohydrolase / phosphoribosyl-ATP pyrophosphohydrolase: A0O31_00521.
4) 5-(5-Phospho-D-ribosylaminoformimino)-1-(5-phosphoribosyl)-imidazole-4-carboxamide <=> N-(5'-Phospho-D-1'-ribulosylformimino)-5-amino-1-(5''-phospho-D-ribosyl)-4-imidazolecarboxamide (R04640, EC 5.3.1.16). Catalysed by phosphoribosylformimino-5-aminoimidazole carboxamide ribotide isomerase: A0O31_02048.
5) N-(5'-Phospho-D-1'-ribulosylformimino)-5-amino-1-(5''-phospho-D-ribosyl)-4-imidazolecarboxamide => D-erythro-1-(Imidazol-4-yl)glycerol 3-phosphate. N-(5'-Phospho-D-1'-ribulosylformimino)-5-amino-1-(5''-phospho-D-ribosyl)-4-imidazolecarboxamide + L-Glutamine <=> D-erythro-1-(Imidazol-4-yl)glycerol 3-phosphate + 1-(5'-Phosphoribosyl)-5-amino-4-imidazolecarboxamide + L-Glutamate (R04558, EC 4.3.2.10). Catalysed by imidazole glycerol-phosphate synthase subunit HisF: A0O31_00520; imidazole glycerol-phosphate synthase subunit HisH: hisH (A0O31_01665).
6) D-erythro-1-(Imidazol-4-yl)glycerol 3-phosphate => 3-(Imidazol-4-yl)-2-oxopropyl phosphate. D-erythro-1-(Imidazol-4-yl)glycerol 3-phosphate <=> 3-(Imidazol-4-yl)-2-oxopropyl phosphate + H2O (R03457, EC 4.2.1.19). Catalysed by imidazoleglycerol-phosphate dehydratase: A0O31_01664.
7) 3-(Imidazol-4-yl)-2-oxopropyl phosphate <=> L-Histidinol phosphate. L-Histidinol phosphate + 2-Oxoglutarate <=> 3-(Imidazol-4-yl)-2-oxopropyl phosphate + L-Glutamate (R03243, EC 2.6.1.9). Catalysed by histidinol-phosphate aminotransferase: A0O31_01663, A0O31_02266.
8) L-Histidinol phosphate => L-Histidinol. L-Histidinol phosphate + H2O <=> L-Histidinol + Orthophosphate (R03013, EC 3.1.3.15). Catalysed by histidinol-phosphatase (PHP family): A0O31_01358.
9) L-Histidinol => L-Histidinal. L-Histidinol + NAD+ <=> L-Histidinal + NADH + H+ (R03012, EC 1.1.1.23). Catalysed by histidinol dehydrogenase: hisD (A0O31_00333).
10) L-Histidinal => L-Histidine. L-Histidinal + H2O + NAD+ <=> L-Histidine + NADH + H+ (R01163, EC 1.1.1.23). Catalysed by histidinol dehydrogenase: hisD.

[Further reactions]
  Imidazole-4-acetaldehyde => Imidazole-4-acetate. Imidazole-4-acetaldehyde + NAD+ + H2O <=> Imidazole-4-acetate + NADH + H+ (R04065, EC 1.2.1.3). Catalysed by aldehyde dehydrogenase (NAD+): A0O31_02243.

[Modules complete in this genome]
  Histidine biosynthesis, PRPP => histidine (M00026)
